Organism: Nonomuraea aridisoli. Proteins placed by automatic annotation (unreviewed entries).

Member: N-acylneuraminate cytidylyltransferase (EC 2.7.7.43). Genes: C1J01_05100 (A0A2W2EI50)
  an N-acylneuraminate + CTP = a CMP-N-acyl-beta-neuraminate + diphosphate [RHEA:11344]

Pathway: N-acetylneuraminate metabolism (amino-sugar metabolism) in Nonomuraea aridisoli.
